# Protein modification > methylation > protein-S-isoprenylcysteine O-carboxy-methyltransferase

Organism: Secale cereale
Source: MapMan bin assignment (PLAZA 5.0)

Genes assigned to this bin (1):
- GWHGASIY010614

Identifier: 18.10.4
Parent bin: Protein modification > methylation
